Flavone and flavonol biosynthesis - Typha angustifolia (narrow-leaf cattail)
KEGG pathway tang00944
Organism: Typha angustifolia (narrow-leaf cattail) (Eukaryotes > Plants > Monocots > Cattail family)
Derived from the reference map by orthology, which does not show that the pathway is active here.
Only part of this genome's gene assignments is listed here.
Class: Metabolism > Biosynthesis of other secondary metabolites

## Reactions
  Luteolin => Chrysoeriol. S-Adenosyl-L-methionine + Luteolin <=> S-Adenosyl-L-homocysteine + Chrysoeriol (R03587, EC 2.1.1.42). Catalysed by caffeic acid 3-O-methyltransferase / acetylserotonin O-methyltransferase / flavone 3'-O-methyltransferase: 140776605.
  Quercetin => Isoquercitrin. UDP-glucose + Quercetin <=> UDP + Isoquercitrin (R02158, EC 2.4.1.91). Catalysed by flavonol 3-O-glucosyltransferase: 140778614.
  Kaempferol => Kaempferol 3-O-glucoside. Kaempferol + UDP-glucose <=> Kaempferol 3-O-glucoside + UDP (R06611, EC 2.4.1.91). Catalysed by flavonol 3-O-glucosyltransferase: 140778614.
